Organism: Tritonibacter aquimaris. Proteins placed by automatic annotation (unreviewed entries).

Sub-pathway: (S)-dihydroorotate from bicarbonate
Step 1 of 3: carbamoyl-phosphate synthase (glutamine-hydrolyzing) (EC 6.3.5.5); glutaminase (EC 3.5.1.2). Genes: carA (GG681_10895, A0A844AMF6)
  hydrogencarbonate + L-glutamine + 2 ATP + H2O = carbamoyl phosphate + L-glutamate + 2 ADP + phosphate + 2 H(+) [RHEA:18633]
  L-glutamine + H2O = L-glutamate + NH4(+) [RHEA:15889]
Step 1 of 3: carbamoyl-phosphate synthase (glutamine-hydrolyzing) (EC 6.3.5.5); carbamoyl-phosphate synthase (ammonia) (EC 6.3.4.16). Genes: carB (GG681_11685, A0A844AY82)
  hydrogencarbonate + L-glutamine + 2 ATP + H2O = carbamoyl phosphate + L-glutamate + 2 ADP + phosphate + 2 H(+) [RHEA:18633]
  hydrogencarbonate + NH4(+) + 2 ATP = carbamoyl phosphate + 2 ADP + phosphate + 2 H(+) [RHEA:18029]
Step 2 of 3: aspartate carbamoyltransferase (EC 2.1.3.2). Genes: pyrB (GG681_07015, A0A844ASW5)
  carbamoyl phosphate + L-aspartate = N-carbamoyl-L-aspartate + phosphate + H(+) [RHEA:20013]
Step 3 of 3: dihydroorotase (EC 3.5.2.3). Genes: pyrC (GG681_00760, A0A844AT03)
  (S)-dihydroorotate + H2O = N-carbamoyl-L-aspartate + H(+) [RHEA:24296]

Sub-pathway: orotate from (S)-dihydroorotate (quinone route)
Step 1 of 1: dihydroorotate dehydrogenase (quinone) (EC 1.3.5.2). Genes: GG681_10045 (A0A844AQ58), GG681_08495 (A0A844AXJ4)
  (S)-dihydroorotate + a quinone = orotate + a quinol [RHEA:30187]

Sub-pathway: UMP from orotate
Step 1 of 2: orotate phosphoribosyltransferase (EC 2.4.2.10). Genes: pyrE (GG681_00750, A0A844AJW9)
  orotidine 5'-phosphate + diphosphate = orotate + 5-phospho-alpha-D-ribose 1-diphosphate [RHEA:10380]
Step 2 of 2: orotidine-5'-phosphate decarboxylase (EC 4.1.1.23). Genes: pyrF (GG681_03585, A0A844ARF9)
  orotidine 5'-phosphate + H(+) = UMP + CO2 [RHEA:11596]

Pathway: UMP biosynthesis via de novo pathway (pyrimidine metabolism) in Tritonibacter aquimaris.
